Bacteroides fragilis FDAARGOS_1225
==================================

Carbohydrate-active enzymes of this genome, by CAZy family (locus or protein name [GenBank protein]).
Taxonomy ID: 817
Lineage: cellular organisms; Bacteria; Pseudomonadati; FCB group; Bacteroidota/Chlorobiota group; Bacteroidota; Bacteroidia; Bacteroidales; Bacteroidaceae; Bacteroides
Glycoside Hydrolases (GH) in 149 proteins; GlycosylTransferases (GT) in 100 proteins; Polysaccharide Lyases (PL) in 3 proteins; Carbohydrate Esterases (CE) in 6 proteins; Carbohydrate-Binding Modules (CBM) in 27 proteins

GH2
  I6J55_06470 [QRP90544.1]
  I6J55_09640 [QRP91141.1]
  I6J55_12235 [QRP87721.1]
  I6J55_13335 [QRP87926.1]
  I6J55_06430 [QRP90536.1]
  I6J55_12030 [QRP87682.1]
  I6J55_10555 [QRP91312.1]
  I6J55_06445 [QRP90539.1]
  I6J55_12820 [QRP87831.1]
  I6J55_09665 [QRP91146.1]
  I6J55_06750 [QRP90597.1]
  I6J55_19110 [QRP88983.1]
  I6J55_12215 [QRP87717.1]
  I6J55_19725 [QRP89102.1]
GH2+CBM32
  I6J55_05665 [QRP90402.1]
  I6J55_10925 [QRP87478.1]
GH3
  I6J55_12245 [QRP87723.1]
  I6J55_20575 [QRP89263.1]
  I6J55_10095 [QRP91228.1]
  I6J55_11210 [QRP87529.1]
  I6J55_09620 [QRP91137.1]
  I6J55_11215 [QRP87530.1]
  I6J55_11975 (BglX) [QRP87671.1]
  I6J55_14515 (BglX) [QRP88140.1]
  I6J55_10055 [QRP91438.1]
  I6J55_20600 [QRP89268.1]
GH5
  I6J55_10060 [QRP91221.1]
GH13
  I6J55_19645 (PulA) [QRP89087.1]
  I6J55_19905 [QRP89137.1]
  I6J55_19470 [QRP89055.1]
  I6J55_02750 [QRP89865.1]
GH16
  I6J55_10720 [QRP91341.1]
  I6J55_07110 [QRP90666.1]
  I6J55_19570 [QRP89074.1]
  I6J55_14665 [QRP88170.1]
GH18
  I6J55_17915 [QRP88767.1]
  I6J55_08070 [QRP90842.1]
GH20
  I6J55_06455 [QRP90541.1]
  I6J55_19720 [QRP89101.1]
  I6J55_06465 [QRP90543.1]
  I6J55_19705 [QRP89099.1]
  I6J55_06485 [QRP90547.1]
  I6J55_12025 [QRP87681.1]
  I6J55_16965 [QRP88585.1]
  I6J55_09155 [QRP91047.1]
  I6J55_19670 [QRP89092.1]
  I6J55_03520 [QRP90011.1]
  I6J55_10535 [QRP91308.1]
GH23
  I6J55_18395 [QRP88857.1]
  I6J55_19965 [QRP89148.1]
GH23+CBM50
  I6J55_10410 [QRP91284.1]
GH24
  I6J55_18280 [QRP88837.1]
GH25
  I6J55_20455 [QRP89241.1]
GH26
  I6J55_10030 [QRP91216.1]
  I6J55_10065 [QRP91222.1]
GH27
  I6J55_14410 [QRP88122.1]
  I6J55_07525 [QRP90741.1]
GH27+CBM35
  I6J55_12480 [QRP87768.1]
GH29
  I6J55_19130 [QRP88987.1]
  I6J55_10560 [QRP91313.1]
  I6J55_19730 [QRP89103.1]
  I6J55_17065 [QRP88604.1]
  I6J55_09850 [QRP91183.1]
  I6J55_13340 [QRP87927.1]
  I6J55_18925 [QRP88949.1]
  I6J55_09880 [QRP91189.1]
GH31
  I6J55_07990 [QRP90828.1]
  I6J55_11285 [QRP87544.1]
  I6J55_08355 [QRP90895.1]
GH31+CBM32
  I6J55_08680 [QRP90956.1]
GH32
  I6J55_19255 [QRP89012.1]
  I6J55_13715 [QRP87998.1]
GH33
  I6J55_16505 [QRP88498.1]
GH35
  I6J55_16075 [QRP88420.1]
  I6J55_10920 [QRP87477.1]
GH35+CBM32
  I6J55_16705 [QRP88535.1]
GH36
  I6J55_12455 [QRP87763.1]
  I6J55_11290 [QRP87545.1]
  I6J55_09885 [QRP91190.1]
GH38
  I6J55_12200 [QRP87714.1]
GH43
  I6J55_12130 [QRP87700.1]
  I6J55_12220 [QRP87718.1]
  I6J55_17190 [QRP88629.1]
  I6J55_12250 [QRP87724.1]
  I6J55_12175 [QRP87709.1]
  I6J55_14535 [QRP88144.1]
  I6J55_08345 [QRP90893.1]
GH43+CBM6
  I6J55_12135 [QRP87701.1]
GH43+CBM91
  I6J55_10915 [QRP87476.1]
GH51
  I6J55_12080 [QRP87692.1]
GH51+GH120
  I6J55_20605 [QRP89269.1]
GH57
  I6J55_09320 [QRP91080.1]
GH63
  I6J55_06350 [QRP90520.1]
GH65
  I6J55_19395 [QRP89040.1]
GH73+CBM50+CBM50
  I6J55_07485 [QRP90733.1]
GH76
  I6J55_18675 [QRP88908.1]
  I6J55_12240 [QRP87722.1]
  I6J55_12170 [QRP87708.1]
GH78
  I6J55_12075 [QRP87691.1]
  I6J55_11050 [QRP87501.1]
GH84
  I6J55_16045 [QRP88417.1]
GH88
  I6J55_12015 [QRP87679.1]
GH89
  I6J55_10775 [QRP91352.1]
GH92
  I6J55_06450 [QRP90540.1]
  I6J55_18955 [QRP88955.1]
  I6J55_10460 [QRP91294.1]
  I6J55_10585 [QRP91317.1]
  I6J55_10445 [QRP91291.1]
  I6J55_16755 [QRP88544.1]
  I6J55_12155 [QRP87705.1]
  I6J55_10465 [QRP91295.1]
  I6J55_06365 [QRP90523.1]
GH95
  I6J55_10940 [QRP87481.1]
  I6J55_09645 [QRP91142.1]
  I6J55_14125 [QRP88070.1]
GH97
  I6J55_08570 [QRP90935.1]
  I6J55_18705 [QRP88914.1]
  I6J55_08095 [QRP90846.1]
  I6J55_16225 [QRP88448.1]
GH109
  I6J55_09655 [QRP91144.1]
  I6J55_09555 [QRP91125.1]
GH110
  I6J55_14145 [QRP88074.1]
  I6J55_09695 (GlaB) [QRP91152.1]
GH115
  I6J55_11090 [QRP87508.1]
GH123
  I6J55_15035 [QRP88237.1]
GH125
  I6J55_06345 [QRP90519.1]
  I6J55_12150 [QRP87704.1]
GH127
  I6J55_14435 [QRP88126.1]
  I6J55_14485 [QRP88136.1]
  I6J55_12085 [QRP87693.1]
GH130
  I6J55_10025 [QRP91215.1]
  I6J55_08050 [QRP90838.1]
GH133
  I6J55_09330 [QRP91082.1]
GH142
  I6J55_18695 [QRP88912.1]
GH144
  I6J55_11980 [QRP87672.1]
  I6J55_14530 [QRP88143.1]
GH154
  I6J55_12035 [QRP87683.1]
GH159
  I6J55_17430 [QRP88673.1]
GH171
  I6J55_11795 [QRP87638.1]
  I6J55_11835 [QRP87646.1]
GH172
  I6J55_14950 [QRP88221.1]
  I6J55_13745 [QRP88003.1]
GH181
  I6J55_20450 [QRP89240.1]
GH182
  I6J55_13945 [QRP88036.1]
GT1
  I6J55_20080 [QRP89171.1]
GT2
  I6J55_18830 [QRP88932.1]
  I6J55_11815 [QRP87642.1]
  I6J55_12680 [QRP87804.1]
  I6J55_00030 [QRP89361.1]
  I6J55_13855 [QRP88018.1]
  I6J55_17750 [QRP88734.1]
  I6J55_05220 [QRP90320.1]
  I6J55_00055 [QRP89366.1]
  I6J55_05860 [QRP90436.1]
  I6J55_01040 [QRP89554.1]
  I6J55_15955 [QRP88400.1]
  I6J55_10210 [QRP91247.1]
  I6J55_07260 [QRP90694.1]
  I6J55_05205 [QRP90317.1]
  I6J55_05245 [QRP90325.1]
  I6J55_12675 [QRP87803.1]
  I6J55_05890 [QRP90442.1]
  I6J55_08835 [QRP90986.1]
  I6J55_21290 [QRP91618.1]
  I6J55_07280 [QRP91420.1]
  I6J55_01075 [QRP89560.1]
  I6J55_05260 [QRP91396.1]
  I6J55_00060 [QRP89367.1]
  I6J55_17760 [QRP88736.1]
  I6J55_17735 [QRP88731.1]
  I6J55_16900 [QRP88572.1]
  I6J55_00050 [QRP89365.1]
  I6J55_21275 [QRP91615.1]
  I6J55_20315 [QRP89214.1]
  I6J55_11550 [QRP91449.1]
  I6J55_13470 [QRP87951.1]
  I6J55_05210 [QRP90318.1]
  I6J55_17730 (fragment) [QRP88730.1]
  I6J55_08875 [QRP90994.1]
  I6J55_08600 [QRP90940.1]
  I6J55_05865 [QRP90437.1]
  I6J55_17740 [QRP88732.1]
GT3
  I6J55_00340 [QRP89415.1]
GT4
  I6J55_10185 [QRP91242.1]
  I6J55_07265 [QRP91419.1]
  I6J55_08840 [QRP90987.1]
  I6J55_13440 [QRP87945.1]
  I6J55_10160 [QRP91439.1]
  I6J55_05235 [QRP90323.1]
  I6J55_09325 [QRP91081.1]
  I6J55_21270 [QRP91614.1]
  I6J55_08845 [QRP90988.1]
  I6J55_21280 [QRP91616.1]
  I6J55_14355 [QRP88111.1]
  I6J55_10170 [QRP91239.1]
  I6J55_16620 [QRP88520.1]
  I6J55_13860 [QRP88019.1]
  I6J55_13890 [QRP88025.1]
  I6J55_00015 [QRP89358.1]
  I6J55_08855 (fragment) [QRP90990.1]
  I6J55_07750 [QRP90783.1]
  I6J55_21300 [QRP91620.1]
  I6J55_15900 [QRP88389.1]
  I6J55_08870 [QRP90993.1]
  I6J55_18960 [QRP88956.1]
  I6J55_16595 [QRP88515.1]
  I6J55_21065 [QRP89355.1]
  I6J55_07770 [QRP90787.1]
  I6J55_13880 [QRP88023.1]
  I6J55_05240 [QRP90324.1]
  I6J55_01070 [QRP89559.1]
GT5
  I6J55_09310 (fragment) [QRP91078.1]
GT8
  I6J55_14350 [QRP88110.1]
  I6J55_07300 [QRP91421.1]
  I6J55_12690 [QRP87806.1]
GT10
  I6J55_15950 [QRP88399.1]
GT11
  I6J55_01050 [QRP89556.1]
  I6J55_07295 [QRP90699.1]
GT19
  I6J55_10385 (LpxB) [QRP91279.1]
GT26
  I6J55_21060 [QRP89354.1]
GT28
  I6J55_12360 (MurG) [QRP87745.1]
GT30
  I6J55_15055 [QRP88241.1]
GT32
  I6J55_17755 [QRP88735.1]
  I6J55_07275 [QRP90696.1]
GT35
  I6J55_00345 [QRP89416.1]
GT51
  I6J55_07910 (PbpC) [QRP90812.1]
  I6J55_05610 (MtgA) [QRP90391.1]
  I6J55_11305 [QRP87548.1]
  I6J55_03100 [QRP89931.1]
GT119
  I6J55_15675 (RodA) [QRP88350.1]
  I6J55_12355 [QRP87744.1]
GT122
  I6J55_07270 [QRP90695.1]
  I6J55_01060 [QRP89558.1]
GTnc
  I6J55_05870 [QRP90438.1]
  I6J55_13885 [QRP88024.1]
  I6J55_15890 [QRP88387.1]
  I6J55_13435 [QRP87944.1]
  I6J55_07285 [QRP90697.1]
  I6J55_07085 [QRP90662.1]
  I6J55_01065 [QRP91364.1]
  I6J55_01055 [QRP89557.1]
  I6J55_16580 [QRP88512.1]
  I6J55_00040 [QRP89363.1]
  I6J55_16605 [QRP88517.1]
PL8
  I6J55_07105 [QRP90665.1]
PL33
  I6J55_12010 [QRP87678.1]
PLnc
  I6J55_16615 [QRP88519.1]
CE4
  I6J55_13140 [QRP87891.1]
CE9
  I6J55_20370 (NagA) [QRP89224.1]
  I6J55_00270 (NagA) [QRP89407.1]
CE11
  I6J55_09775 [QRP91168.1]
CE20
  I6J55_18700 [QRP88913.1]
  I6J55_06475 [QRP90545.1]
CBM6
  I6J55_10070 [QRP91223.1]
CBM20+CBM20+GH77
  I6J55_16925 [QRP88577.1]
CBM32
  I6J55_20440 [QRP89238.1]
  I6J55_10565 [QRP91314.1]
  I6J55_17120 [QRP88615.1]
CBM48+GH13
  I6J55_02755 [QRP89866.1]
CBM50
  I6J55_16395 [QRP88476.1]
  I6J55_01865 [QRP89701.1]
CBM50+CBM50+CBM50
  I6J55_00860 [QRP89518.1]
CBM62
  I6J55_13260 [QRP87914.1]
CBM93+GH33
  I6J55_06490 [QRP90548.1]
CBM98+CBM48+GH13
  I6J55_19425 [QRP89046.1]
CBMnc
  I6J55_20155 [QRP89184.1]
  I6J55_11630 [QRP87605.1]
  I6J55_05790 [QRP90424.1]
  I6J55_20435 [QRP89237.1]
  I6J55_20160 [QRP91508.1]